One subsystem of Chlorella Ohadii GEM (fayazsoleymani/c_ohadii_GEM), a genome-scale metabolic model of Chlorella ohadii: 4 reactions and 9 genes.

1. myo-inositol-1,4,5,6-tetrakrisphosphate 3-kinase;myo-inositol (1,4,5,6)-tetrakisphosphate 3-phosphatase;myo-inositol-1,4,5,6-tetratrisphosphate 3-kinase;inositol-1,4,5,6-tetrakisphosphate 3-kinase, EC 2.7.1.151
   D-myo-inositol (1,4,5,6)-tetrakisphosphate + ATP -> D-myo-inositol 1,3,4,5,6-pentakisphosphate + H+ + ADP  (cytoplasm)
   Genes: KAI7844711.1

2. neurosporene epsilon cyclase, EC 5.5.1.18
   all-trans neurosporene -> alpha-zeacarotene  (chloroplast)
   Genes: KAI7843885.1 or KAI7843886.1

3. dimethylallyltransferase;geranyl pyrophosphate synthase;geranyl diphosphate synthase;geranylpyrophosphate synthase;dimethylallyltranstransferase, EC 2.5.1.1
   prenyl diphosphate + isopentenyl diphosphate -> diphosphate + geranyl diphosphate  (cytoplasm)
   Genes: KAI7838529.1 and KAI7838536.1 and KAI7842723.1

4. 2-aceto-2-hydroxy-butanoate, EC 5.4.99.3
   (S)-2-aceto-2-hydroxybutanoate -> (R)-3-hydroxy-3-methyl-2-oxopentanoate  (cytoplasm)
   Genes: KAI7837624.1 or KAI7837625.1 or KAI7837626.1

Subsystem: 1D-myo-inositol hexakisphosphate biosynthesis I (from Ins(1,4,5)P3)